Organism: Inquilinus limosus. Proteins placed by automatic annotation (unreviewed entries).

Sub-pathway: L-threonine from L-aspartate
Step 1 of 5: aspartate kinase (EC 2.7.2.4). Genes: BWR60_27360 (A0A211ZFG7)
  L-aspartate + ATP = 4-phospho-L-aspartate + ADP [RHEA:23776]
Step 2 of 5: aspartate-semialdehyde dehydrogenase (EC 1.2.1.11). Genes: asd (BWR60_33265, A0A211Z046), asd (BWR60_30145, A0A211ZBP7)
  L-aspartate 4-semialdehyde + phosphate + NADP(+) = 4-phospho-L-aspartate + NADPH + H(+) [RHEA:24284]
Step 4 of 5: homoserine kinase (EC 2.7.1.39). Genes: thrB (BWR60_19145, A0A211ZK01)
  L-homoserine + ATP = O-phospho-L-homoserine + ADP + H(+) [RHEA:13985]

Not placed at a step:
Other members. Genes: BWR60_29470 (A0A211ZC55), BWR60_16370 (A0A211ZLW7)

Pathway: L-threonine biosynthesis (amino-acid biosynthesis) in Inquilinus limosus.
